A KEGG organism pathway
Organism: Zalophus californianus (California sea lion) (Eukaryotes > Animals > Mammals > Carnivora)
Genes are placed on KEGG's reference pathway by orthology. The organism may not use every step.

[Interactions and regulation (reference wiring, genes placed by orthology)]
  The complex of VCL + TLN2/TLN1 activates ACTB/ACTG1.
  The complex of ITGA5 + ITGB1 activates SRC and PTK2.
  The complex of ITGA5 + ITGB1 binds ACTN1/ACTN4, ILK/113927937 [ILK] and TLN2/TLN1.
  TLN2/TLN1 binds VCL.
  ILK/113927937 [ILK] activates ACTB/ACTG1.
  ACTN1/ACTN4 activates ACTB/ACTG1.
  PTK2 binds TLN2/TLN1.
  PTK2 activates CTTN/HCLS1, the complex of BCAR1 + CRKL/CRK and PXN by phosphorylation.
  PTK2 indirectly activates RHOA/113930801 [RHOA].
  RHOA/113930801 [RHOA] activates DIAPH1 and ROCK1/ROCK2.
  DIAPH1 indirectly activates ACTB/ACTG1.
  ROCK1/ROCK2 activates MYL2 group (MYL2, MYL5, MYL7, MYL9, MYL10, MYL11, 113912551 [MYL12], 113912552 [MYL12], 113938624 [MYL12], 113939338 [MYL12], 118356626 [MYL12], 118356629 [MYL12]) by phosphorylation.
  MYL2 group indirectly activates ACTB/ACTG1.
  PXN activates the complex of BCAR1 + CRKL/CRK.
  PXN indirectly activates CDC42 group (CDC42, 113908643 [CDC42], 113920047 [CDC42], 113931995 [CDC42], 113934992 [CDC42], 113936173 [CDC42], 113936412 [CDC42], 118356749 [CDC42]).
  The complex of BCAR1 + CRKL/CRK activates ELMO1/ELMO2.
  CTTN/HCLS1 activates CRKL/CRK and ACTR2 group (ACTR2, ACTR3B, ACTR3, ARPC5, ARPC5L, ARPC4, ARPC3, ARPC1B, ARPC1A, ARPC2, 113909752 [ACTR3], 113911393 [ACTR3], 113920235 [ARPC5], 113910912 [ARPC3], 113924645 [ARPC3], 113928541 [ARPC3], 113909650 [ARPC2], 113925216 [ARPC2]).
  ACTR2 group activates ACTB/ACTG1.
  SRC binds TLN2/TLN1.
  SRC activates CTTN/HCLS1, the complex of BCAR1 + CRKL/CRK and PXN by phosphorylation.
  SRC indirectly activates RHOA/113930801 [RHOA].
  The complex of DOCK1 + ELMO1/ELMO2 activates RAC1/113919987 [RAC1].
  RAC1/113919987 [RAC1] activates WASF1/WASF2.
  WASF1/WASF2 activates ACTR2 group.
  CDC42 group binds WASL.
  WASL activates ACTR2 group.
  WASL binds VCL.
  VCL binds PFN3/PFN4/113909467 [PFN].
  1-Phosphatidyl-1D-myo-inositol 5-phosphate activates EGFR.
  EGFR activates PIK3CB group (PIK3CB, PIK3CA, PIK3CD, PIK3R3, PIK3R2, PIK3R1).
  PIK3CB group activates Phosphatidylinositol-3,4,5-trisphosphate.
  Phosphatidylinositol-3,4,5-trisphosphate activates CYTH4 group (CYTH4, CYTH3, CYTH2, CYTH1) and AKT1/AKT3/AKT2.
  CYTH4 group activates ARF6.
  ARF6 activates ARF1 group (ARF1, ARL17A, 113922211 [ARF1_2], 118357325 [ARF1_2]).
  ARF1 group activates WASF1/WASF2.
  AKT1/AKT3/AKT2 activates MDM2 by phosphorylation.
  AKT1/AKT3/AKT2 indirectly activates RPS6KB1/RPS6KB2 by phosphorylation.
  AKT1/AKT3/AKT2 inhibits FOXO1 group (FOXO1, FOXO3, FOXO4, FOXO6) and GSK3A/GSK3B by phosphorylation.
  MDM2 inhibits TP53.
  TP53 induces expression of BCL2L1 and BCL2.
  ATM activates TP53.
  PLCB2 group (PLCB2, PLCB3, PLCB1, PLCB4, PLCD3, PLCD1, PLCD4, PLCE1, PLCG1, PLCG2, PLCZ1) activates D-myo-Inositol 1,4,5-trisphosphate.
  D-myo-Inositol 1,4,5-trisphosphate activates ITPR1/ITPR2/ITPR3.
  ITPR1/ITPR2/ITPR3 activates Calcium cation.
  Calcium cation activates CAST.
  CAST inhibits the complex of CAPNS1/113915528 [CAPNS1] + CAPN1/CAPN2.
  CAPN1/CAPN2 inhibits TP53 by phosphorylation.
  BNIP3 activates PPID.
  The complex of HK1 group (HK1, HKDC1, HK3, HK2) + VDAC1/113927034 [VDAC1]/113933268 [VDAC1] indirectly inhibits BAX.
  BAX indirectly activates 113911261 [CYC]/113926974 [CYC].
  IL1B activates IL1R1.
  IL1R1 indirectly activates TRAF6.
  TRAF6 activates the complex of TAB1/TAB2/TAB3 + MAP3K7.
  The complex of TAB1/TAB2/TAB3 + MAP3K7 activates CHUK/IKBKB by phosphorylation.
  Lipopolysaccharide activates CD14.
  CD14 activates TLR4.
  TLR4 indirectly activates TRAF6.
  113913479 [CASP4] indirectly activates IL1B and IL18.
  TNF activates TNFRSF1A.
  TNFRSF1A activates the complex of TRAF2/TRAF5 + RIPK1 + TRADD.
  The complex of TRAF2/TRAF5 + RIPK1 + TRADD activates the complex of TAB1/TAB2/TAB3 + MAP3K7.
  TLR5 indirectly activates TRAF6.
  The complex of UBE2N group (UBE2N, 113913082 [UBE2N], 113917738 [UBE2N], 113919777 [UBE2N], 113920077 [UBE2N], 113924852 [UBE2N], 113927102 [UBE2N], 113934675 [UBE2N], 113934949 [UBE2N], 113937257 [UBE2N], 113938033 [UBE2N], 118356002 [UBE2N], 118356374 [UBE2N], 118356740 [UBE2N], 118357136 [UBE2N]) + UBE2V2 group (UBE2V2, UBE2V1, 113919562 [UBE2V], 113922301 [UBE2V], 113925438 [UBE2V], 113926412 [UBE2V], 113929688 [UBE2V], 113931983 [UBE2V], 113932194 [UBE2V]) activates TRAF2/TRAF5 by ubiquitination.
  TNIP1 inhibits IKBKG/113930597 [IKBKG]/118356554 [IKBKG].
  The complex of CHUK/IKBKB + IKBKG/113930597 [IKBKG]/118356554 [IKBKG] phosphorylates NFKBIA/NFKBIB.
  NFKBIA/NFKBIB dissociates from the complex of NFKB1 + RELA.
  The complex of NFKB1 + RELA induces expression of TNF, CXCL8 and TIFA.
  The complex of RBX1 group (RBX1, CUL1, SKP1, 113911560 [RBX1], 113917386 [SKP1], 113925388 [SKP1], 113937446 [SKP1], 113938072 [SKP1]) + BTRC/FBXW11/113914801 [FBXW1_11] + UBE2D1 group (UBE2D1, UBE2D3, UBE2D2, 113917437 [UBE2D], 113922522 [UBE2D], 113927191 [UBE2D]) activates NFKBIA/NFKBIB by ubiquitination.
  U2AF1/U2AF1L4 induces expression of CXCL8, CCL5, CSF2 and IL1B.
  Diacylglycerol activates PRKCD/PRKCE/PRKCQ.
  PRKCD/PRKCE/PRKCQ indirectly activates TRAF2.
  TRAF2 activates RIPK1.
  RIPK1 activates the complex of TAB1/TAB2/TAB3 + MAP3K7.
  The complex of RBCK1 + RNF31 + SHARPIN activates RIPK1 by ubiquitination.
  Diacylglycerol indirectly activates the complex of BCL10 + MALT1.
  The complex of BCL10 + MALT1 activates TRAF6.
  D-glycero-beta-D-manno-Heptose 1,7-bisphosphate indirectly activates TIFA.
  TIFA activates TRAF6.
  The complex of UBE2V2 group + UBE2N group activates TRAF6.
  The complex of NOD1 + ARHGEF2 activates RIPK2.
  RIPK2 activates CHUK/IKBKB by phosphorylation.
  RIPK2 indirectly activates MAPK8/MAPK10/MAPK9.
  RIPK2 indirectly induces expression of BCL2.
  BCL2 inhibits PPID.
  MAPK8/MAPK10/MAPK9 activates JUN by phosphorylation.
  CGAS activates STING1 via Cyclic GMP-AMP.
  ARF1 group activates STING1.
  STING1 activates TBK1.
  TBK1 activates IRF3.
  IRF3 induces expression of IFNB1.
  MAPK1/MAPK3 activates RPS6KA5 by phosphorylation.
  RPS6KA5 activates 113911079 [H3] group (113911079 [H3], 113916765 [H3], 113922846 [H3], 113926866 [H3], 113928019 [H3], 113929876 [H3], 113931314 [H3], 113936940 [H3], 113939248 [H3]) and CBX3 group (CBX3, 113912868 [CBX3], 113915691 [CBX3], 113916891 [CBX3], 113930668 [CBX3], 113934054 [CBX3], 113934938 [CBX3], 118357346 [CBX3]) by phosphorylation.
  113911079 [H3] group induces expression of CXCL8.
  CBX3 group induces expression of CXCL8.
  The complex of ATG16L1 + ATG5 + ATG12 activates MAP1LC3C/MAP1LC3B/MAP1LC3A.
  MYD88 indirectly activates TBK1.
  RRAGB group (RRAGB, RRAGA, RRAGC, RRAGD) activates MTOR/RPTOR/AKT1S1.
  1-Phosphatidyl-1D-myo-inositol 3-phosphate binds WIPI1/WIPI2.
  WIPI1/WIPI2 binds TECPR1.
  TECPR1 binds ATG5.
  MAP1LC3C/MAP1LC3B/MAP1LC3A binds SQSTM1 and CALCOCO2.
  CALCOCO2 binds UBA52 group (UBA52, RPS27A, UBC, UBB, 113909325 [RP-L40e], 113909631 [RP-L40e], 113923441 [RP-L40e], 113926956 [RP-L40e], 113929895 [RP-L40e], 113931435 [RP-L40e], 118356282 [RP-L40e], 113919708 [RP-S27Ae], 113929881 [RP-S27Ae], 113930621 [RP-S27Ae], 113933691 [RP-S27Ae], 113928746 [UBB_C]) and SEPTIN2 group (SEPTIN2, SEPTIN11, SEPTIN8, SEPTIN6, SEPTIN7, 113917494 [SEPT7]).
  SQSTM1 binds UBA52 group and SEPTIN2 group.
  C3 is linked to ATG16L1 (relation type not given).
  ATG16L1 is linked to MAP1LC3C/MAP1LC3B/MAP1LC3A (relation type not given).
  FNBP1L/FNBP1 indirectly inhibits SQSTM1 and CALCOCO2.
  GLMN/113920164 [GLMN] inhibits NLRP3 and NLRC4.
  NLRP3 activates PYCARD.
  NLRC4 activates PYCARD.

[Genes]
  HK1 (113923473): hexokinase-1 isoform X1 [K00844; EC 2.7.1.1]
  HKDC1 (113923888): hexokinase HKDC1 [K00844; EC 2.7.1.1]
  HK3 (113929631): hexokinase-3 [K00844; EC 2.7.1.1]
  HK2 (113937263): hexokinase-2 isoform X1 [K00844; EC 2.7.1.1]
  PIK3C3 (113912886): phosphatidylinositol 3-kinase catalytic subunit type 3 isoform X1 [K00914; EC 2.7.1.137]
  PIK3CB (113917022): phosphatidylinositol 4,5-bisphosphate 3-kinase catalytic subunit beta isoform isoform X1 [K00922; EC 2.7.1.153]
  PIK3CA (113918898): phosphatidylinositol 4,5-bisphosphate 3-kinase catalytic subunit alpha isoform [K00922; EC 2.7.1.153]
  PIK3CD (113924761): phosphatidylinositol 4,5-bisphosphate 3-kinase catalytic subunit delta isoform isoform X1 [K00922; EC 2.7.1.153]
  PLCG1 (113938304): LOW QUALITY PROTEIN: 1-phosphatidylinositol 4,5-bisphosphate phosphodiesterase gamma-1 [K01116; EC 3.1.4.11]
  CAPN1 (113914802): calpain-1 catalytic subunit [K01367; EC 3.4.22.52]
  BAX (113935677): apoptosis regulator BAX isoform X1 [K02159]
  BCL2 (113912489): apoptosis regulator Bcl-2 isoform X1 [K02161]
  NFKB1 (113924266): nuclear factor NF-kappa-B p105 subunit isoform X1 [K02580]
  NFKBIB (113936110): NF-kappa-B inhibitor beta [K02581]
  PIK3R3 (113911688): phosphatidylinositol 3-kinase regulatory subunit gamma isoform X1 [K02649]
  PIK3R2 (113917179): phosphatidylinositol 3-kinase regulatory subunit beta [K02649]
  PIK3R1 (113928897): phosphatidylinositol 3-kinase regulatory subunit alpha isoform X1 [K02649]
  RIPK1 (113927116): receptor-interacting serine/threonine-protein kinase 1 isoform X1 [K02861; EC 2.7.11.1]
  113909325: ubiquitin-60S ribosomal protein L40-like [K02927]
  113909631: ubiquitin-60S ribosomal protein L40-like [K02927]
  UBA52 (113917744): ubiquitin-60S ribosomal protein L40 [K02927]
  113923441: ubiquitin-60S ribosomal protein L40-like [K02927]
  113926956: ubiquitin-60S ribosomal protein L40-like [K02927]
  113929895: ubiquitin [K02927]
  113931435: ubiquitin-60S ribosomal protein L40 [K02927]
  118356282: ubiquitin-60S ribosomal protein L40 [K02927]
  113919708: ubiquitin-40S ribosomal protein S27a-like [K02977]
  113929881: ubiquitin-40S ribosomal protein S27a-like [K02977]
  113930621: ubiquitin-40S ribosomal protein S27a [K02977]
  113933691: ubiquitin-40S ribosomal protein S27a-like [K02977]
  RPS27A (113937178): ubiquitin-40S ribosomal protein S27a [K02977]
  GSK3B (113918509): glycogen synthase kinase-3 beta isoform X1 [K03083; EC 2.7.11.26]
  113917386: S-phase kinase-associated protein 1 [K03094]
  113925388: S-phase kinase-associated protein 1-like [K03094]
  SKP1 (113928408): S-phase kinase-associated protein 1 [K03094]
  113937446: S-phase kinase-associated protein 1-like [K03094]
  113938072: S-phase kinase-associated protein 1-like [K03094]
  TNF (113927740): tumor necrosis factor [K03156]
  TNFRSF1A (113922015): tumor necrosis factor receptor superfamily member 1A [K03158]
  TRADD (113935781): tumor necrosis factor receptor type 1-associated DEATH domain protein [K03171]
  TRAF2 (113934602): TNF receptor-associated factor 2 isoform X1 [K03173; EC 2.3.2.27]
  TRAF6 (113913973): TNF receptor-associated factor 6 [K03175; EC 2.3.2.27]
  CUL1 (113910992): cullin-1 [K03347]
  113914801: LOW QUALITY PROTEIN: F-box\/WD repeat-containing protein 11-like [K03362]
  BTRC (113920925): F-box/WD repeat-containing protein 1A isoform X1 [K03362]
  FBXW11 (113928951): F-box/WD repeat-containing protein 11 isoform X1 [K03362]
  CAPN2 (113932475): calpain-2 catalytic subunit [K03853; EC 3.4.22.53]
  113911560: E3 ubiquitin-protein ligase RBX1-like [K03868; EC 2.3.2.32]
  RBX1 (113921968): E3 ubiquitin-protein ligase RBX1 isoform X1 [K03868; EC 2.3.2.32]
  C3 (113916865): complement C3 [K03990]
  CAST (113928955): calpastatin [K04281]
  EGFR (113911010): epidermal growth factor receptor isoform X1 [K04361; EC 2.7.10.1]
  MAPK1 (113912320): mitogen-activated protein kinase 1 [K04371; EC 2.7.11.24]
  MAPK3 (113933258): mitogen-activated protein kinase 3 [K04371; EC 2.7.11.24]
  IL1R1 (113938587): interleukin-1 receptor type 1 isoform X1 [K04386]
  CD14 (113929013): LOW QUALITY PROTEIN: monocyte differentiation antigen CD14 [K04391]
  113919987: Ras-related C3 botulinum toxin substrate 1 [K04392]
  RAC1 (113932378): ras-related C3 botulinum toxin substrate 1 [K04392]
  113908643: cell division control protein 42 [K04393]
  113920047: cell division control protein 42 [K04393]
  CDC42 (113929757): cell division control protein 42 homolog isoform X1 [K04393]
  113931995: cell division control protein 42 [K04393]
  113934992: cell division control protein 42 [K04393]
  113936173: cell division control protein 42 [K04393]
  113936412: cell division control protein 42 [K04393]
  118356749: cell division control protein 42 [K04393]
  113913479: caspase-1 isoform X1 [K04394; EC 3.4.22.57, 3.4.22.64]
  TAB1 (113921522): TGF-beta-activated kinase 1 and MAP3K7-binding protein 1 isoform X1 [K04403]
  TAB2 (113927705): TGF-beta-activated kinase 1 and MAP3K7-binding protein 2 [K04404]
  MAP3K7 (113926671): mitogen-activated protein kinase kinase kinase 7 isoform X1 [K04427; EC 2.7.11.25]
  CRKL (113912750): crk-like protein [K04438]
  CRK (113939500): adapter molecule crk isoform X1 [K04438]
  MAPK8 (113922602): mitogen-activated protein kinase 8 isoform X1 [K04440; EC 2.7.11.24]
  MAPK10 (113925863): mitogen-activated protein kinase 10 isoform X1 [K04440; EC 2.7.11.24]
  MAPK9 (113928769): mitogen-activated protein kinase 9 isoform X1 [K04440; EC 2.7.11.24]
  MAPK12 (113921975): mitogen-activated protein kinase 12 isoform X1 [K04441; EC 2.7.11.24]
  MAPK11 (113923113): mitogen-activated protein kinase 11 isoform X1 [K04441; EC 2.7.11.24]
  MAPK14 (113926549): mitogen-activated protein kinase 14 isoform X1 [K04441; EC 2.7.11.24]
  MAPK13 (113927499): mitogen-activated protein kinase 13 isoform X1 [K04441; EC 2.7.11.24]
  RPS6KA5 (113909878): ribosomal protein S6 kinase alpha-5 isoform X1 [K04445; EC 2.7.11.1]
  JUN (113939569): transcription factor AP-1 [K04448]
  TP53 (113939587): cellular tumor antigen p53 isoform X1 [K04451]
  AKT1 (113910017): RAC-alpha serine/threonine-protein kinase isoform X1 [K04456; EC 2.7.11.1]
  AKT3 (113932035): RAC-gamma serine/threonine-protein kinase isoform X1 [K04456; EC 2.7.11.1]
  AKT2 (113935537): RAC-beta serine/threonine-protein kinase isoform X1 [K04456; EC 2.7.11.1]
  CHUK (113923411): inhibitor of nuclear factor kappa-B kinase subunit alpha isoform X1 [K04467; EC 2.7.11.10]
  RHOA (113916294): transforming protein RhoA [K04513]
  113930801: Ras homolog gene family, member A [K04513]
  ROCK1 (113912439): rho-associated protein kinase 1 isoform X1 [K04514; EC 2.7.11.39]
  IL1B (113937839): interleukin-1 beta [K04519]
  BCL2L1 (113936987): bcl-2-like protein 1 [K04570]
  RPS6KB1 (113908204): ribosomal protein S6 kinase beta-1 isoform X1 [K04688; EC 2.7.11.1]
  RPS6KB2 (113914285): ribosomal protein S6 kinase beta-2 isoform X1 [K04688; EC 2.7.11.1]
  ATM (113913870): serine-protein kinase ATM isoform X1 [K04728; EC 2.7.11.1]
  MYD88 (113916493): myeloid differentiation primary response protein MyD88 isoform X1 [K04729]
  NFKBIA (113910226): NF-kappa-B inhibitor alpha isoform X1 [K04734]
  RELA (113914948): transcription factor p65 [K04735]
  ITPR1 (113918169): inositol 1,4,5-trisphosphate receptor type 1 isoform X1 [K04958]
  ITPR2 (113921922): inositol 1,4,5-trisphosphate receptor type 2 isoform X1 [K04959]
  ITPR3 (113927035): inositol 1,4,5-trisphosphate receptor type 3 isoform X1 [K04960]
  TBK1 (113921986): serine/threonine-protein kinase TBK1 isoform X1 [K05410; EC 2.7.11.10]
  IRF3 (113936398): interferon regulatory factor 3 isoform X1 [K05411]
  IFNB1 (113934419): interferon beta [K05415]
  CSF2 (113929387): granulocyte-macrophage colony-stimulating factor [K05427]
  IL18 (113913830): interleukin-18 [K05482]
  ACTB (113932833): actin, cytoplasmic 1 [K05692]
  ACTG1 (113939792): actin, cytoplasmic 2 [K05692]
  ACTN1 (113909646): alpha-actinin-1 isoform X1 [K05699]
  ACTN4 (113935492): alpha-actinin-4 isoform X1 [K05699]
  VCL (113923343): vinculin [K05700]
  SRC (113937725): proto-oncogene tyrosine-protein kinase Src isoform X2 [K05704; EC 2.7.10.2]
  ITGB1 (113921510): integrin beta-1 isoform X1 [K05719]
  PTK2 (113910123): focal adhesion kinase 1 isoform X1 [K05725; EC 2.7.10.2]
  BCAR1 (113936040): breast cancer anti-estrogen resistance protein 1 isoform X1 [K05726]
  DIAPH1 (113929434): diaphanous 1 [K05740]
  WASF2 (113929518): WAS protein family, member 2 [K05748]
  WASF1 (113926379): WAS protein family, member 1 [K05753]
  113920235: actin related protein 2/3 complex, subunit 5 [K05754]
  ARPC5 (113932708): actin-related protein 2/3 complex subunit 5 isoform X1 [K05754]
  ARPC5L (113934376): actin-related protein 2/3 complex subunit 5-like protein [K05754]
  ARPC4 (113917239): actin-related protein 2/3 complex subunit 4 [K05755]
  113910912: actin related protein 2/3 complex, subunit 3 [K05756]
  ARPC3 (113913200): actin-related protein 2/3 complex subunit 3 [K05756]
  113924645: actin related protein 2/3 complex, subunit 3 [K05756]
  113928541: actin related protein 2/3 complex, subunit 3 [K05756]
  ARPC1B (113932225): actin-related protein 2/3 complex subunit 1B isoform X2 [K05757]
  ARPC1A (113932390): actin-related protein 2/3 complex subunit 1A [K05757]
  113909650: actin related protein 2/3 complex, subunit 2 [K05758]
  ARPC2 (113919585): actin-related protein 2/3 complex subunit 2 [K05758]
  113925216: actin related protein 2/3 complex, subunit 2 [K05758]
  113909467: profilin-1-like [K05759]
  PFN3 (113929207): profilin-3 [K05759]
  PFN4 (113937405): profilin-4 [K05759]
  PXN (113912633): paxillin isoform X1 [K05760]
  PLCD3 (113908077): 1-phosphatidylinositol 4,5-bisphosphate phosphodiesterase delta-3 [K05857; EC 3.1.4.11]
  PLCD1 (113918521): 1-phosphatidylinositol 4,5-bisphosphate phosphodiesterase delta-1 isoform X1 [K05857; EC 3.1.4.11]
  PLCD4 (113919559): 1-phosphatidylinositol 4,5-bisphosphate phosphodiesterase delta-4 isoform X1 [K05857; EC 3.1.4.11]
  PLCB2 (113909205): 1-phosphatidylinositol 4,5-bisphosphate phosphodiesterase beta-2 isoform X1 [K05858; EC 3.1.4.11]
  PLCB3 (113915286): 1-phosphatidylinositol 4,5-bisphosphate phosphodiesterase beta-3 [K05858; EC 3.1.4.11]
  PLCB1 (113937245): 1-phosphatidylinositol 4,5-bisphosphate phosphodiesterase beta-1 isoform X1 [K05858; EC 3.1.4.11]
  PLCB4 (113937989): 1-phosphatidylinositol 4,5-bisphosphate phosphodiesterase beta-4 isoform X1 [K05858; EC 3.1.4.11]
  PLCG2 (113936075): 1-phosphatidylinositol 4,5-bisphosphate phosphodiesterase gamma-2 [K05859; EC 3.1.4.11]
  PLCE1 (113922859): 1-phosphatidylinositol 4,5-bisphosphate phosphodiesterase epsilon-1 isoform X2 [K05860; EC 3.1.4.11]
  PLCZ1 (113922509): 1-phosphatidylinositol 4,5-bisphosphate phosphodiesterase zeta-1 isoform X1 [K05861; EC 3.1.4.11]
  113927034: voltage-dependent anion channel protein 1 [K05862]
  VDAC1 (113928933): voltage-dependent anion-selective channel protein 1 isoform X1 [K05862]
  113933268: voltage-dependent anion channel protein 1 [K05862]
  PPID (113924135): peptidyl-prolyl cis-trans isomerase D isoform X1 [K05864; EC 5.2.1.8]
  PRKCD (113918529): protein kinase C delta type isoform X1 [K06068; EC 2.7.11.13]
  CTTN (113914526): src substrate cortactin isoform X1 [K06106]
  HCLS1 (113917017): hematopoietic lineage cell-specific protein [K06106]
  CD44 (113913900): CD44 antigen [K06256]
  TLN2 (113909612): talin [K06271]
  TLN1 (113934019): talin [K06271]
  ILK (113915229): integrin-linked protein kinase isoform X1 [K06272; EC 2.7.11.1]
  113927937: LOW QUALITY PROTEIN: integrin-linked protein kinase-like [K06272; EC 2.7.11.1]
  ITGA5 (113921869): integrin alpha-5 [K06484]
  MDM2 (113921844): E3 ubiquitin-protein ligase Mdm2 isoform X1 [K06643; EC 2.3.2.27]
  113917437: ubiquitin-conjugating enzyme E2 D3-like [K06689; EC 2.3.2.23]
  UBE2D1 (113922229): ubiquitin-conjugating enzyme E2 D1 isoform X1 [K06689; EC 2.3.2.23]
  113922522: ubiquitin-conjugating enzyme E2 D3-like [K06689; EC 2.3.2.23]
  UBE2D3 (113924587): ubiquitin-conjugating enzyme E2 D3 isoform X1 [K06689; EC 2.3.2.23]
  113927191: ubiquitin-conjugating enzyme E2 D3-like [K06689; EC 2.3.2.23]
  UBE2D2 (113928935): ubiquitin-conjugating enzyme E2 D2 [K06689; EC 2.3.2.23]
  FOXO1 (113919482): forkhead box protein O1 [K07201]
  MTOR (113929550): serine/threonine-protein kinase mTOR isoform X1 [K07203; EC 2.7.11.1]
  RPTOR (113939022): regulatory-associated protein of mTOR isoform X1 [K07204]
  IKBKB (113924180): LOW QUALITY PROTEIN: inhibitor of nuclear factor kappa-B kinase subunit beta [K07209; EC 2.7.11.10]
  113930597: inhibitor of nuclear factor kappa-B kinase subunit gamma [K07210]
  IKBKG (113930605): NF-kappa-B essential modulator isoform X1 [K07210]
  118356554: inhibitor of nuclear factor kappa-B kinase subunit gamma [K07210]
  BCL10 (113911253): B-cell CLL/lymphoma 10 [K07368]
  MALT1 (113912891): mucosa-associated lymphoid tissue lymphoma translocation protein 1 [K07369; EC 3.4.22.-]
  113922211: ADP-ribosylation factor 1/2 [K07937]
  ARF1 (113938915): ADP-ribosylation factor 1 [K07937]
  ARL17A (113939306): ADP-ribosylation factor-like 17-like [K07937]
  118357325: ADP-ribosylation factor 1/2 [K07937]
  ARF6 (113909143): ADP-ribosylation factor 6 [K07941]
  PIK3R4 (113917705): phosphoinositide 3-kinase regulatory subunit 4 isoform X1 [K08333; EC 2.7.11.1]
  BECN1 (113907950): beclin-1 isoform X1 [K08334]
  BECN2 (113932320): beclin-2 [K08334]
  ATG12 (113928795): ubiquitin-like protein ATG12 isoform X1 [K08336]
  ATG5 (113927456): autophagy protein 5 isoform X1 [K08339]
  113915528: calpain, small subunit 1 [K08583]
  CAPNS1 (113935632): calpain, small subunit 1 [K08583]
  NOD1 (113911605): nucleotide-binding oligomerization domain-containing protein 1 [K08727]
  113911261: cytochrome c [K08738]
  113926974: cytochrome c [K08738]
  UBC (113913252): polyubiquitin-C [K08770]
  113928746: polyubiquitin [K08770]
  UBB (113939421): polyubiquitin-B [K08770]
  GSK3A (113936587): glycogen synthase kinase-3 alpha [K08822; EC 2.7.11.26]
  RIPK2 (113909698): receptor-interacting serine/threonine-protein kinase 2 isoform X1 [K08846; EC 2.7.11.1]
  FOXO3 (113926366): forkhead box protein O3 [K09408]
  TRAF5 (113933278): TNF receptor-associated factor 5 isoform X1 [K09849]
  CXCL8 (113925270): interleukin-8 [K10030]
  TLR4 (113934760): toll-like receptor 4 isoform X1 [K10160]
  TLR5 (113933356): LOW QUALITY PROTEIN: toll-like receptor 5 [K10168]
  MYL2 (113912842): myosin regulatory light chain 2, ventricular/cardiac muscle isoform [K10351]
  MAP1LC3C (113932588): microtubule-associated proteins 1A/1B light chain 3C [K10435]
  MAP1LC3B (113935917): microtubule-associated proteins 1A/1B light chain 3B isoform X1 [K10435]
  MAP1LC3A (113937803): microtubule-associated proteins 1A/1B light chain 3A [K10435]
  113913082: ubiquitin-conjugating enzyme E2 N-like [K10580; EC 2.3.2.23]
  113917738: ubiquitin-conjugating enzyme E2 N-like [K10580; EC 2.3.2.23]
  113919777: ubiquitin-conjugating enzyme E2 N-like [K10580; EC 2.3.2.23]
  113920077: ubiquitin-conjugating enzyme E2 N-like [K10580; EC 2.3.2.23]
  UBE2N (113922003): ubiquitin-conjugating enzyme E2 N [K10580; EC 2.3.2.23]
  113924852: ubiquitin-conjugating enzyme E2 N-like [K10580; EC 2.3.2.23]
  113927102: ubiquitin-conjugating enzyme E2 N-like [K10580; EC 2.3.2.23]
  113934675: ubiquitin-conjugating enzyme E2 N-like [K10580; EC 2.3.2.23]
  113934949: ubiquitin-conjugating enzyme E2 N-like [K10580; EC 2.3.2.23]
  113937257: ubiquitin-conjugating enzyme E2 N-like [K10580; EC 2.3.2.23]
  113938033: ubiquitin-conjugating enzyme E2 N-like [K10580; EC 2.3.2.23]
  118356002: ubiquitin-conjugating enzyme E2 N [K10580; EC 2.3.2.23]
  118356374: ubiquitin-conjugating enzyme E2 N-like [K10580; EC 2.3.2.23]
  118356740: ubiquitin-conjugating enzyme E2 N [K10580; EC 2.3.2.23]
  118357136: ubiquitin-conjugating enzyme E2 N-like [K10580; EC 2.3.2.23]
  RBCK1 (113937832): ranBP-type and C3HC4-type zinc finger-containing protein 1 isoform X1 [K10630; EC 2.3.2.31]
  113919562: ubiquitin-conjugating enzyme E2 variant 1-like [K10704]
  113922301: ubiquitin-conjugating enzyme E2 variant 1-like [K10704]
  113925438: ubiquitin-conjugating enzyme E2 variant 1-like [K10704]
  113926412: ubiquitin-conjugating enzyme E2 variant 1-like [K10704]
  UBE2V2 (113927792): ubiquitin-conjugating enzyme E2 variant 2 isoform X1 [K10704]
  113929688: ubiquitin-conjugating enzyme E2 variant 1-like [K10704]
  113931983: ubiquitin-conjugating enzyme E2 variant 1-like [K10704]
  113932194: ubiquitin-conjugating enzyme E2 variant 1-like isoform X1 [K10704]
  UBE2V1 (113937343): ubiquitin-conjugating enzyme E2 variant 1 isoform X1 [K10704]
  113911079: histone H3.3A-like [K11253]
  113916765: histone H3.3A-like [K11253]
  113922846: histone H3.3A-like [K11253]
  113926866: histone H3.1 [K11253]
  113928019: histone H3.1 [K11253]
  113929876: histone H3-like [K11253]
  113931314: histone H3.3A-like [K11253]
  113936940: histone H3.3A-like [K11253]
  113939248: histone H3.3A [K11253]
  CBX3 (113911266): chromobox protein homolog 3 [K11586]
  113912868: chromobox protein 3 [K11586]
  113915691: chromobox protein 3 [K11586]
  113916891: chromobox protein 3 [K11586]
  113930668: chromobox protein 3 [K11586]
  113934054: chromobox protein 3 [K11586]
  113934938: chromobox protein 3 [K11586]
  118357346: chromobox protein 3 [K11586]
  RNF31 (113910419): E3 ubiquitin-protein ligase RNF31 isoform X1 [K11974; EC 2.3.2.31]
  FOXO4 (113931364): forkhead box protein O4 isoform X1 [K12358]
  ELMO1 (113910973): engulfment and cell motility protein 1 [K12366]
  CCL5 (113939093): C-C motif chemokine 5 [K12499]
  STING1 (113929903): stimulator of interferon genes protein isoform X1 [K12654]
  MYL5 (113924718): myosin regulatory light chain 5 [K12753]
  MYL7 (113911387): myosin regulatory light chain 7 [K12754]
  MYL9 (113937046): myosin regulatory light polypeptide 9 [K12755]
  MYL10 (113932085): myosin regulatory light chain 10 [K12756]
  113912551: myosin regulatory light chain 12 [K12757]
  113912552: myosin regulatory light chain 12 [K12757]
  113938624: myosin regulatory light chain 12 [K12757]
  113939338: myosin regulatory light chain 12 [K12757]
  118356626: myosin regulatory light chain 12 [K12757]
  118356629: myosin regulatory light chain 12 [K12757]
  MYL11 (113932339): fast skeletal myosin light chain 2 [K12758]
  ARHGEF2 (113932170): rho guanine nucleotide exchange factor 2 isoform X1 [K12791]
  TAB3 (113930783): TAK1-binding protein 3 [K12793]
  PYCARD (113932810): apoptosis-associated speck-like protein containing a CARD [K12799]
  NLRP3 (113938902): NACHT, LRR and PYD domains-containing protein 3 isoform X1 [K12800]
  NLRC4 (113938384): LOW QUALITY PROTEIN: NLR family CARD domain-containing protein 4 [K12805]
  U2AF1 (113917381): splicing factor U2AF 35 kDa subunit [K12836]
  U2AF1L4 (113935628): splicing factor U2AF 35 kDa subunit [K12836]
  DOCK1 (113921179): dedicator of cytokinesis protein 1 [K13708]
  SQSTM1 (113929395): sequestosome-1 isoform X1 [K14381]
  BNIP3 (113923722): BCL2/adenovirus E1B 19 kDa protein-interacting protein 3 [K15464]
  AKT1S1 (113935934): proline-rich AKT1 substrate 1 isoform X1 [K16184]
  RRAGB (113931347): ras-related GTP-binding protein B isoform X1 [K16185]
  RRAGA (113934323): ras-related GTP-binding protein A [K16185]
  RRAGC (113911432): ras-related GTP-binding protein C [K16186]
  RRAGD (113927562): ras-related GTP-binding protein D isoform X1 [K16186]
  SEPTIN11 (113924548): septin 6/8/11 [K16939]
  SEPTIN8 (113928658): septin 6/8/11 [K16939]
  SEPTIN6 (113930682): septin 6/8/11 [K16939]
  SEPTIN2 (113919641): septin 2 [K16942]
  SEPTIN7 (113911950): septin 7 [K16944]
  113917494: septin 7 [K16944]
  ACTR2 (113937323): actin-related protein 2 isoform X1 [K17260]
  ROCK2 (113937156): rho-associated protein kinase 2 isoform X1 [K17388; EC 2.7.11.39]
  CGAS (113926618): cyclic GMP-AMP synthase [K17834; EC 2.7.7.86]
  FOXO6 (113938056): forkhead box protein O6 [K17847]
  ATG14 (113908612): beclin 1-associated autophagy-related key regulator [K17889]
  ATG16L1 (113919752): autophagy-related protein 16-1 isoform X1 [K17890]
  WIPI1 (113908211): WD repeat domain phosphoinositide-interacting protein 1 isoform X1 [K17908]
  WIPI2 (113932292): WD repeat domain phosphoinositide-interacting protein 2 isoform X1 [K17908]
  TECPR1 (113932207): tectonin beta-propeller repeat-containing protein 1 [K17988]
  PRKCE (113937273): protein kinase C epsilon type isoform X1 [K18050; EC 2.7.11.13]
  PRKCQ (113923004): protein kinase C theta type [K18052; EC 2.7.11.13]
  CYTH4 (113922804): cytohesin [K18441]
  CYTH3 (113932372): cytohesin [K18441]
  CYTH2 (113936334): cytohesin [K18441]
  CYTH1 (113939251): cytohesin [K18441]
  113909752: actin-related protein 3 [K18584]
  113911393: actin-related protein 3 [K18584]
  ACTR3B (113911433): actin-related protein 3B isoform X1 [K18584]
  ACTR3 (113919488): actin-related protein 3 isoform X1 [K18584]
  ELMO2 (113937740): engulfment and cell motility protein 2 [K18985]
  FNBP1L (113932628): formin-binding protein 1 [K20121]
  FNBP1 (113934696): formin-binding protein 1 [K20121]
  SHARPIN (113926238): LOW QUALITY PROTEIN: sharpin [K20894]
  CALCOCO2 (113939604): calcium-binding and coiled-coil domain-containing protein 2 isoform X1 [K21348]
  113920164: LOW QUALITY PROTEIN: glomulin-like [K23345]
  GLMN (113923815): glomulin isoform X1 [K23345]
  WASL (113911979): neural Wiskott-Aldrich syndrome protein [K23612]
  TIFA (113924960): TRAF-interacting protein with FHA domain-containing protein A [K23826]
  TNIP1 (113929159): TNFAIP3-interacting protein 1 [K23829]

The pathway described above: Shigellosis - Zalophus californianus (California sea lion)
KEGG pathway zca05131
Class: Human Diseases > Infectious disease: bacterial
